Organism: Alternaria alternata. Proteins placed by automatic annotation (unreviewed entries).

Other members. Genes: CC77DRAFT_1016841 (A0A177DZR4)

Pathway: L-lysine degradation via saccharopine pathway (amino-acid degradation) in Alternaria alternata.
